IMP biosynthesis via de novo pathway in Fusobacterium gonidiaformans 3-1-5R

Class: Purine metabolism. Proteins placed by automatic annotation (unreviewed entries).

Sub-pathway: IMP from 5-formamido-1-(5-phospho-D-ribosyl)imidazole-4-carboxamide
Step 1 of 1: IMP cyclohydrolase (EC 3.5.4.10); phosphoribosylaminoimidazolecarboxamide formyltransferase (EC 2.1.2.3). Genes: purH (FSBG_00508, E5BFY0)
  IMP + H2O = 5-formamido-1-(5-phospho-D-ribosyl)imidazole-4-carboxamide [RHEA:18445]
  (6R)-10-formyltetrahydrofolate + 5-amino-1-(5-phospho-beta-D-ribosyl)imidazole-4-carboxamide = 5-formamido-1-(5-phospho-D-ribosyl)imidazole-4-carboxamide + (6S)-5,6,7,8-tetrahydrofolate [RHEA:22192]

Sub-pathway: N(1)-(5-phospho-D-ribosyl)glycinamide from 5-phospho-alpha-D-ribose 1-diphosphate
Step 1 of 2: amidophosphoribosyltransferase (EC 2.4.2.14). Genes: purF (FSBG_00511, E5BFY3)
  5-phospho-beta-D-ribosylamine + L-glutamate + diphosphate = 5-phospho-alpha-D-ribose 1-diphosphate + L-glutamine + H2O [RHEA:14905]
Step 2 of 2: phosphoribosylamine--glycine ligase (EC 6.3.4.13). Genes: purD (FSBG_00507, E5BFX9)
  5-phospho-beta-D-ribosylamine + glycine + ATP = N(1)-(5-phospho-beta-D-ribosyl)glycinamide + ADP + phosphate + H(+) [RHEA:17453]

Sub-pathway: N(2)-formyl-N(1)-(5-phospho-D-ribosyl)glycinamide from N(1)-(5-phospho-D-ribosyl)glycinamide (10-formyl THF route)
Step 1 of 1: phosphoribosylglycinamide formyltransferase 1 (EC 2.1.2.2). Genes: purN (FSBG_00509, E5BFY1)
  N(1)-(5-phospho-beta-D-ribosyl)glycinamide + (6R)-10-formyltetrahydrofolate = N(2)-formyl-N(1)-(5-phospho-beta-D-ribosyl)glycinamide + (6S)-5,6,7,8-tetrahydrofolate + H(+) [RHEA:15053]

Sub-pathway: 5-amino-1-(5-phospho-D-ribosyl)imidazole from N(2)-formyl-N(1)-(5-phospho-D-ribosyl)glycinamide
Step 2 of 2: phosphoribosylformylglycinamidine cyclo-ligase (EC 6.3.3.1). Genes: purM (FSBG_00510, E5BFY2)
  2-formamido-N(1)-(5-O-phospho-beta-D-ribosyl)acetamidine + ATP = 5-amino-1-(5-phospho-beta-D-ribosyl)imidazole + ADP + phosphate + H(+) [RHEA:23032]

Sub-pathway: 5-amino-1-(5-phospho-D-ribosyl)imidazole-4-carboxylate from 5-amino-1-(5-phospho-D-ribosyl)imidazole (N5-CAIR route)
Step 2 of 2: 5-(carboxyamino)imidazole ribonucleotide mutase (EC 5.4.99.18). Genes: purE (FSBG_00513, E5BFY5)
  5-carboxyamino-1-(5-phospho-D-ribosyl)imidazole + H(+) = 5-amino-1-(5-phospho-D-ribosyl)imidazole-4-carboxylate [RHEA:13193]

Sub-pathway: 5-amino-1-(5-phospho-D-ribosyl)imidazole-4-carboxamide from 5-amino-1-(5-phospho-D-ribosyl)imidazole-4-carboxylate
Step 1 of 2: phosphoribosylaminoimidazolesuccinocarboxamide synthase (EC 6.3.2.6). Genes: purC (FSBG_00512, E5BFY4)
  5-amino-1-(5-phospho-D-ribosyl)imidazole-4-carboxylate + L-aspartate + ATP = (2S)-2-[5-amino-1-(5-phospho-beta-D-ribosyl)imidazole-4-carboxamido]succinate + ADP + phosphate + 2 H(+) [RHEA:22628]
Step 2 of 2: adenylosuccinate lyase (EC 4.3.2.2). Genes: purB (FSBG_01402, E5BHD2)
  N(6)-(1,2-dicarboxyethyl)-AMP = fumarate + AMP [RHEA:16853]
  (2S)-2-[5-amino-1-(5-phospho-beta-D-ribosyl)imidazole-4-carboxamido]succinate = 5-amino-1-(5-phospho-beta-D-ribosyl)imidazole-4-carboxamide + fumarate [RHEA:23920]
